EMBL GEMs Mycobacterium xenopi DSM 43995: Transport, Outer Membrane
Organism: Mycobacterium xenopi DSM 43995
11 reactions and 2 genes.
The model file names no subsystems; reactions are grouped by the subsystem or pathway that their identifiers have in BiGG, VMH, KEGG or MetaCyc, so a group may be only a fragment of its pathway.

1. Ketogluconate transport via diffusion  extracellular to periplasm (2DHGLCNtex)
   2-Dehydro-D-gluconate [extracellular space] <-> 2-Dehydro-D-gluconate [periplasm]

2. Arsenate transporter (extracellular to periplasm) (ASO4tex)
   Arsenate [extracellular space] <-> Arsenate [periplasm]
   Genes: WP_085194642.1

3. Fatty acid (dodecanoate) transport via facilitated irreversible diffusion (extracellular to periplasm) (DDCAtexi)
   Dodecanoate (n-C12:0) [extracellular space] -> Dodecanoate (n-C12:0) [periplasm]

4. Guanine transport via diffusion (extracellular to periplasm) (GUAtex)
   Guanine [extracellular space] <-> Guanine [periplasm]
   Genes: WP_085194642.1

5. 4-hydroxyphenylacetate transport via diffusion (extracellular to periplasm) (HPAtex)
   4-Hydroxyphenylacetate [extracellular space] <-> 4-Hydroxyphenylacetate [periplasm]
   Genes: WP_003918671.1

6. Octadecenoate (n-C18:1) transport via facilitated irreversible diffusion (extracellular to periplasm) (OCDCEAtexi)
   Octadecenoate (n-C18:1) [extracellular space] -> Octadecenoate (n-C18:1) [periplasm]

7. Oxalate:Formate antiporter (extracellular to periplasm) (OXFOtex)
   Oxalate [extracellular space] <-> Oxalate [periplasm]
   Genes: WP_085194642.1

8. Protoheme transport irreversible out via diffusion (periplasm to extracellular) (PHEMEtiex)
   Protoheme [periplasm] -> Protoheme [extracellular space]

9. Toluene  outer membrane porin transport (TOLtex)
   Toluene [extracellular space] <-> Toluene [periplasm]
   Genes: WP_085194642.1

10. Tetradecenoate transport via facilitated irreversible diffusion (extracellular to periplasm) (TTDCEAtexi)
   Tetradecenoate (n-C14:1) [extracellular space] -> Tetradecenoate (n-C14:1) [periplasm]

11. Vanillate transport via diffusion  extracellular to periplasm (VANLTtex)
   Vanillate [extracellular space] <-> Vanillate [periplasm]